AMP biosynthesis via salvage pathway in Psilocybe cyanescens

Class: Purine metabolism. Proteins placed by automatic annotation (unreviewed entries).

Sub-pathway: AMP from adenine
Step 1 of 1: adenine phosphoribosyltransferase (EC 2.4.2.7). Genes: CVT25_010864 (A0A409WFK0)
  AMP + diphosphate = 5-phospho-alpha-D-ribose 1-diphosphate + adenine [RHEA:16609]

Sub-pathway: AMP from adenosine
Step 1 of 1: adenosine kinase (EC 2.7.1.20). Genes: CVT25_002637 (A0A409WLJ2)
  adenosine + ATP = AMP + ADP + H(+) [RHEA:20824]
